Pathway: Chloroalkane and chloroalkene degradation - Candidatus Thiothrix singaporensis
KEGG pathway this00625
Organism: Candidatus Thiothrix singaporensis (Prokaryotes > Bacteria > other Gammaproteobacteria > Thiothrix)
The steps and any description are KEGG's general ones. This genome's genes are matched to them by orthology.
Class: Metabolism > Xenobiotics biodegradation and metabolism

[Reactions]
2-Chloroethanol => Chloroacetaldehyde. 2-Chloroethanol + 2 Ferricytochrome c <=> Chloroacetaldehyde + 2 Ferrocytochrome c + 2 H+ (R05285, EC 1.1.2.8). Catalysed by alcohol dehydrogenase (cytochrome c): HZT40_22070.
trans-3-Chloro-2-propene-1-ol => trans-3-Chloroallyl aldehyde. trans-3-Chloro-2-propene-1-ol + NAD+ <=> trans-3-Chloroallyl aldehyde + NADH + H+ (R05233, EC 1.1.1.1). Catalysed by S-(hydroxymethyl)glutathione dehydrogenase / alcohol dehydrogenase: HZT40_06350.
cis-3-Chloro-2-propene-1-ol => cis-3-Chloroallyl aldehyde. cis-3-Chloro-2-propene-1-ol + NAD+ <=> cis-3-Chloroallyl aldehyde + NADH + H+ (R05234, EC 1.1.1.1). Catalysed by S-(hydroxymethyl)glutathione dehydrogenase / alcohol dehydrogenase: HZT40_06350.
Acetylene => Ethylene. Acetylene + Reduced ferredoxin + 2 H+ + ATP + H2O <=> Ethylene + Oxidized ferredoxin + ADP + Orthophosphate (R05496, EC 1.18.6.1). Catalysed by nitrogenase molybdenum-iron protein alpha chain: nifD (HZT40_12970); nitrogenase iron protein NifH: nifH (HZT40_12975); nitrogenase molybdenum-iron protein beta chain: nifK (HZT40_12965).
